SMAC, XIAP-regulated apoptotic response

Organism: Schizosaccharomyces pombe
Source: Reactome R-SPO-111469

Inferred computationally, by protein orthology, from the curated human pathway; names of forms and residue numbers follow that pathway's proteins.

Parent pathway: Apoptotic factor-mediated response

Evidence (PubMed): 12042762, 15077149

Steps:

Step 1. SEPT4 binds XIAP
Equation: XIAP (bir1) + SEPT4 dimer → SEPT4 dimer:XIAP
Compartment: cytosol
Where:
  SEPT4 dimer = complex of 2 Homologues of SEPT4
  Homologues of SEPT4 = any of SEPT4 (spn1), SEPT4 (spn4), SEPT4 (spn6)
  SEPT4 dimer:XIAP = complex of XIAP (bir1), 2 Homologues of SEPT4
Evidence (PubMed): 21695558, 21949740, 15029247
Follows, from another pathway: Release of SEPT4 from mitochondria (in Release of apoptotic factors from the mitochondria)

Members (4): bir1, spn1, spn4, spn6